EMBL GEMs Alkanindiges illinoisensis DSM 15370: Nitrogen metabolism
Organism: Alkanindiges illinoisensis DSM 15370
7 reactions and 5 genes.
The model file names no subsystems; reactions are grouped by the subsystem or pathway that their identifiers have in BiGG, VMH, KEGG or MetaCyc, so a group may be only a fragment of its pathway.

1. Allantoinase, EC 3.5.2.5
   Allantoin + H2O → Allantoate + H+  (cytosol)
   Genes: WP_051526696.1

2. Nitrate reductase (Menaquinol-8) (periplasm), EC 1.7.99.4
   Menaquinol 8 [cytosol] + Nitrate [periplasm] → Menaquinone 8 [cytosol] + H2O [periplasm] + Nitrite [periplasm]

3. Nitrite Reductase (Menaquinole-8, periplasm)
   3 Menaquinol 8 [cytosol] + 2 H+ [periplasm] + Nitrite [periplasm] → 3 Menaquinone 8 [cytosol] + 2 H2O [periplasm] + Ammonium [periplasm]

4. Nitric oxide dioxygenase, EC 1.14.12.17
   NADH + 2 Nitric oxide + 2 O2 → H+ + NAD+ + 2 Nitrate  (cytosol)
   Genes: WP_026472330.1 or WP_084494908.1

5. Ferredoxin-nitrate reductase, EC 1.7.7.2
   2 H+ + Nitrate + 2 Reduced ferredoxin → H2O + Nitrite + 2 Oxidized ferredoxin  (cytosol)
   Genes: WP_026470696.1

6. Nitric oxide dioxygenase, EC 1.14.12.17
   NADPH + 2 Nitric oxide + 2 O2 → H+ + NADP+ + 2 Nitrate  (cytosol)
   Genes: WP_026472330.1 or WP_084494908.1

7. Ureidoglycolate hydrolase, EC 3.5.3.19
   2 H+ + H2O + (-)-Ureidoglycolate → CO2 + Glyoxylate + 2 Ammonium  (cytosol)
   Genes: WP_026470160.1

Genes: WP_051526696.1, WP_026470696.1, WP_026472330.1, WP_084494908.1, WP_026470160.1